One subsystem of EMBL GEMs Prochlorococcus marinus str AS9601, a genome-scale metabolic model of Prochlorococcus marinus str AS9601: 7 reactions and 4 genes.
The model file names no subsystems; reactions are grouped by the subsystem or pathway that their identifiers have in BiGG, VMH, KEGG or MetaCyc, so a group may be only a fragment of its pathway.

1. Tetrahydrodipicolinate acetyltransferase, EC 2.3.1.-, 2.3.1.89
   Acetyl-CoA + H2O + 2,3,4,5-Tetrahydrodipicolinate => CoA + N Acetyl L 2 amino 6 oxopimelate  (cytosol)

2. Acetyl L L diaminopimelate aminotransferase
   L-Glutamate + N Acetyl L 2 amino 6 oxopimelate => 2-Oxoglutarate + N6 Acetyl LL 2 6 diaminopimelate  (cytosol)

3. N6 acetyl LL 2 6 diaminoheptanedioate amidohydrolase
   H2O + N6 Acetyl LL 2 6 diaminopimelate <=> LL-2,6-Diaminoheptanedioate + Acetate  (cytosol)
   Genes: WP_011819225.1

4. Histidinol phosphate transaminase, EC 2.6.1.9
   L-Glutamate + 3-(Imidazol-4-yl)-2-oxopropyl phosphate => 2-Oxoglutarate + H+ + L-Histidinol phosphate  (cytosol)
   Genes: WP_011818597.1

5. Tryptophanase  L cysteine, EC 4.4.1.1, 4.4.1.28, 4.4.1.8
   L-Cysteine + H2O => H+ + Hydrogen sulfide + Ammonium + Pyruvate  (cytosol)
   Genes: WP_011817919.1

6. L methionine S oxide reductase  trdrd, EC 1.8.4.13, 1.8.4.14
   Reduced thioredoxin + L Methionine S oxide => H2O + L-Methionine + Oxidized thioredoxin  (cytosol)
   Genes: WP_011818948.1

7. L methionine S oxide reductase  H2O2
   Hydrogen peroxide + L-Methionine => H2O + L Methionine S oxide  (cytosol)
   Genes: WP_011818948.1

Genes: WP_011819225.1, WP_011818597.1, WP_011818948.1, WP_011817919.1

Subsystem: Amino acids and related molecules